Tetrahydrofolate interconversion in Saccharopolyspora spinosa

Class: One-carbon metabolism. Proteins placed by automatic annotation (unreviewed entries).

Member: glycine hydroxymethyltransferase (EC 2.1.2.1). Genes: glyA (A8926_5022, A0A2N3Y2F3), glyA (A8926_7481, A0A2N3Y8R5)
  (6R)-5,10-methylene-5,6,7,8-tetrahydrofolate + glycine + H2O = (6S)-5,6,7,8-tetrahydrofolate + L-serine [RHEA:15481]
Member: methylenetetrahydrofolate reductase (NADH) (EC 1.5.1.54); methylenetetrahydrofolate reductase [NAD(P)H] (EC 1.5.1.20). Genes: A8926_2872 (A0A2N3XWZ1), A8926_4608 (A0A2N3Y1B6), A8926_7395 (A0A2N3Y8I6)
  (6S)-5-methyl-5,6,7,8-tetrahydrofolate + NAD(+) = (6R)-5,10-methylene-5,6,7,8-tetrahydrofolate + NADH + H(+) [RHEA:19821]
Member: formate--tetrahydrofolate ligase (EC 6.3.4.3). Genes: fhs (A8926_7396, A0A2N3Y8M3)
  (6S)-5,6,7,8-tetrahydrofolate + formate + ATP = (6R)-10-formyltetrahydrofolate + ADP + phosphate [RHEA:20221]
Member: methylenetetrahydrofolate dehydrogenase (NADP(+)) (EC 1.5.1.5); methenyltetrahydrofolate cyclohydrolase (EC 3.5.4.9). Genes: folD (A8926_0240, A0A2N3XPZ0)
  (6R)-5,10-methylene-5,6,7,8-tetrahydrofolate + NADP(+) = (6R)-5,10-methenyltetrahydrofolate + NADPH [RHEA:22812]
  (6R)-5,10-methenyltetrahydrofolate + H2O = (6R)-10-formyltetrahydrofolate + H(+) [RHEA:23700]
